EMBL GEMs Pseudomonas syringae pv syringae B728a: genome-scale metabolic model of Pseudomonas syringae pv syringae B728a
Built automatically with CarveMe from the RefSeq genome (Machado et al. 2018, PMID 30192979).

The model has 1917 reactions, 1327 metabolites and 1204 genes. Metabolites by compartment: cytosol 903, periplasm 236, extracellular space 188.
The model file names no subsystems; reactions are grouped by the subsystem or pathway that their identifiers have in BiGG, VMH, KEGG or MetaCyc, so a group may be only a fragment of its pathway.

Subsystems (reactions, genes):
- Exchange and demand reactions: 190, 0
- Transport, Inner Membrane: 182, 176
- Cofactor and Prosthetic Group Biosynthesis: 133, 133
- Glycerophospholipid metabolism: 128, 23
- Cell Envelope Biosynthesis: 122, 57
- Transport, Outer Membrane Porin: 107, 11
- Alternate Carbon Metabolism: 93, 89
- Transport: 90, 95
- Nucleotide Salvage Pathway: 85, 67
- Membrane Lipid Metabolism: 51, 33
- Inorganic Ion Transport and Metabolism: 48, 50
- Lipopolysaccharide Biosynthesis / Recycling: 44, 31
- Arginine and proline metabolism: 41, 49
- Transport, Outer Membrane: 35, 21
- Murein Recycling: 29, 22
- Oxidative Phosphorylation: 26, 57
- Transport, extracellular: 24, 20
- Tyrosine, Tryptophan, and Phenylalanine Metabolism: 22, 29
- Purine and Pyrimidine Biosynthesis: 21, 25
- Glycolysis / Gluconeogenesis: 21, 31
- Valine, leucine, and isoleucine metabolism: 19, 15
- Lysine metabolism: 17, 13
- Aromatic Compounds Degradation, B Ketoadipate pathway: 17, 14
- Reactions with no subsystem: 16, 11
- Histidine metabolism: 16, 18
- Methionine Metabolism: 14, 15
- Cysteine Metabolism: 13, 19
- Citric Acid Cycle: 12, 19
- Threonine and Lysine Metabolism: 12, 17
- Pentose phosphate pathway: 12, 14
- Murein Biosynthesis: 12, 9
- Pyruvate metabolism: 11, 12
- PHAs Metabolism: 10, 2
- Nitrogen metabolism: 9, 11
- Alanine and Aspartate Metabolism: 9, 17
- Carbohydrates and related molecules: 9, 5
- Glycine and Serine Metabolism: 9, 13
- Membrane Metabolism: 9, 4
- Phosphate and sulfur: 8, 2
- Folate Metabolism: 8, 13
- Aromatic Compound degradation: 7, 5
- 4 hydroxyphenylacetate catabolism: 6, 5
- Tyrosine metabolism: 6, 6
- Vitamins and Cofactor Biosynthesis: 6, 4
- Putative Transporters: 6, 4
- Anaplerotic Reactions: 6, 7
- Sulfur metabolism: 5, 5
- Methylglyoxal Metabolism: 5, 7
- Glutamate metabolism: 5, 8
- Valine, leucine and isoleucine degradation: 4, 1
- Glyoxylate Metabolism: 4, 3
- NAD Metabolism: 4, 3
- Aromatic Acid Breakdown: 3, 3
- Lipids: 3, 2
- Amino acids and related molecules: 3, 1
- Propanoate metabolism: 3, 5
- Butanoate metabolism: 3, 5
- Lysine biosynthesis: 3, 2
- TCA cycle: 3, 3
- Glycerolipid metabolism: 3, 6
- Redox Metabolism: 3, 3
- Glycine, serine and threonine metabolism: 3, 4
- Folate biosynthesis: 3, 2
- Energy Metabolism: 3, 1
- Central Metabolism: 3, 7
- Glyoxylate and dicarboxylate metabolism: 3, 7
- Glycine, serine, alanine, and threonine metabolism: 3, 3
- 1 2 Propanediol Catabolism: 2, 1
- Fatty Acid Degradation: 2, 2
- Nucleotides and nucleic acids: 2, 2
- Nucleotide Metabolism: 2, 1
- Thiamine metabolism: 2, 0
- ATP-driven transport: 2, 4
- Alternate Carbon and Nitrogen source, Amines and Polyamines Metabolism: 2, 2
- Other Amino Acid Metabolism: 2, 3
- Riboflavin metabolism: 2, 4
- Fatty Acid Metabolism: 2, 1
- Biomass and maintenance functions: 2, 4
- Amino Acid Metabolism: 2, 3
- Gluconeogenesis: 2, 2
- Respiration: 2, 2
- Pentose and glucuronate interconversions: 2, 2
- Xylan Metabolism: 2, 1
- Benzoate degradation: 1, 3
- Urea cycle and metabolism of amino groups: 1, 1
- Aminosugars metabolism: 1, 0
- IMP Biosynthesis: 1, 2
- beta-Alanine metabolism: 1, 0
- Starch and sucrose metabolism: 1, 2
- Transport, ABC system: 1, 6
- Pyrimidine metabolism: 1, 1
- Phenylacetyl-CoA pathway: 1, 0
- Tetrahydrobiopterin: 1, 0
- Fatty acid synthesis: 1, 0
- Methane metabolism: 1, 2
- Wood Ljungadhl Pathway: 1, 1
- Membrane bioenergetics: 1, 1
- Photosynthesis: 1, 0
- Galactose metabolism: 1, 0
- Purine metabolism: 1, 1
- Glutathione metabolism: 1, 3
- Terpenoid backbone biosynthesis: 1, 1
- ICIT transport: 1, 1
- Channel-type facilitator: 1, 3
- Polyprenyl Metabolism: 1, 1
- Inositol Metabolism: 1, 1
- Other: 1, 0
- ORN transport: 1, 4
- Photorespiration/Glyoxylate Degredation: 1, 1
- Phenylalanine metabolism: 1, 0
- Homogentisate Pathway: 1, 1
- Vitamin B6 metabolism: 1, 1
- Raffinose Metabolism: 1, 1
- Alternate Carbon source: 1, 1
- Nucleotides: 1, 2
- Fructose and mannose metabolism: 1, 1
- Secondary transporters: 1, 0
- Glycogen and sucrose metabolism: 1, 1
- Oxidoreduction of electron transfer metabolites: 1, 1
- SUCC transport: 1, 1
- Lipopolysaccharide biosynthesis: 1, 1
- Cofactor and Prosthetic Group Metabolism: 1, 3
- Tryptophan metabolism: 1, 4
- UREA CYCLE: 1, 3
- Aromatic Compounds Degradation, Toluene Pathway: 1, 0

Biomass reaction Biomass reaction: 0.000215957 10-Formyltetrahydrofolate + 0.497466 L-Alanine + 0.000215957 S-Adenosyl-L-methionine + 0.286451 L-Arginine + 0.233442 L-Asparagine + 0.233442 L-Aspartate + 52.4155 ATP + 0.00504062 Calcium + 0.00504062 Chloride + 0.000557809 Coenzyme A + 9.68419e-05 Co2+ + 0.129292 CTP + 0.000686609 Cu2+ + 0.0886878 L-Cysteine + 0.0253397 DATP + 0.0261638 DCTP + 0.0261638 DGTP + 0.0253397 DTTP + 0.000215957 Flavin adenine dinucleotide oxidized + 0.00650293 Fe2+ + 0.00756142 Fe3+ + 0.254849 L-Glutamine + 0.254849 L-Glutamate + 0.59329 Glycine + 0.208303 GTP + 47.0666 H2O + 0.0917461 L-Histidine + 0.281354 L-Isoleucine + 0.189029 Potassium + 0.436303 L-Leucine + 0.332324 L-Lysine + 0.148832 L-Methionine + 0.00840103 Magnesium + 0.000215957 5,10-Methylenetetrahydrofolate + 0.000669178 Mn2+ + 9.68419e-05 Menaquinol 8 + 0.00177318 Nicotinamide adenine dinucleotide + 0.000432883 Nicotinamide adenine dinucleotide phosphate + 0.179414 L-Phenylalanine + 0.214074 L-Proline + 0.000215957 Pyridoxal 5'-phosphate + 0.000215957 Riboflavin + 0.208977 L-Serine + 0.004201 Sulfate + 0.000215957 5,6,7,8-Tetrahydrofolate + 0.000215957 Thiamine diphosphate + 0.245675 L-Threonine + 0.0550478 L-Tryptophan + 0.133541 L-Tyrosine + 0.0968419 Undecaprenyl-diphospho-N-acetylmuramoyl-(N-acetylglucosamine)-L-ala-D-glu-meso-2,6-diaminopimeloyl-D-ala-D-ala + 0.139553 UTP + 0.409798 L-Valine + 0.000330231 Zinc => 52.2462 ADP + 52.2462 H+ + 52.242 Phosphate + 0.749462 Diphosphate